Organism: Metarhizium acridum CQMa 102. Proteins placed by automatic annotation (unreviewed entries).

Member: molybdopterin synthase sulfurtransferase (EC 2.8.1.11); molybdopterin-synthase adenylyltransferase (EC 2.7.7.80). Genes: uba4 (MAC_03953, E9E255)
  [molybdopterin-synthase sulfur-carrier protein]-C-terminal Gly-Gly-AMP + S-sulfanyl-L-cysteinyl-[cysteine desulfurase] + AH2 = [molybdopterin-synthase sulfur-carrier protein]-C-terminal-Gly-aminoethanethioate + L-cysteinyl-[cysteine desulfurase] + A + AMP + 2 H(+) [RHEA:48612]
  [molybdopterin-synthase sulfur-carrier protein]-C-terminal Gly-Gly + ATP + H(+) = [molybdopterin-synthase sulfur-carrier protein]-C-terminal Gly-Gly-AMP + diphosphate [RHEA:43616]
Member: tRNA carboxymethyluridine synthase (EC 2.3.1.311). Genes: MAC_01978 (E9DWI0)
  uridine(34) in tRNA + acetyl-CoA + S-adenosyl-L-methionine + H2O = 5-(carboxymethyl)uridine(34) in tRNA + 5'-deoxyadenosine + L-methionine + CoA + 2 H(+) [RHEA:61020]
Other members. Genes: MAC_01832 (E9DW34), NCS6 (MAC_03423, E9E0M5), MAC_05218 (E9E5S0), MAC_06719 (E9EA21)

Pathway: 5-methoxycarbonylmethyl-2-thiouridine-tRNA biosynthesis (trna modification) in Metarhizium acridum CQMa 102.
